A KEGG organism pathway
Organism: Musicola paradisiaca (Prokaryotes > Bacteria > Enterobacteria > Musicola)
Projected from a reference pathway through KEGG orthologs, so not all of it need apply to this organism.

[Genes]
Dd703_1843: glyceraldehyde-3-phosphate dehydrogenase, type I [K00134; EC 1.2.1.12]
Dd703_1973: glyceraldehyde-3-phosphate dehydrogenase, type I [K00134; EC 1.2.1.12]

Name of this pathway: Pathogenic Escherichia coli infection - Musicola paradisiaca
KEGG pathway dda05130
Class: Human Diseases > Infectious disease: bacterial
